Protein degradation > 26S proteasome > 20S core protease > beta-type subunits > beta type-3 component
Chondrus crispus, MapMan bin assignment (Mercator4 X4, Ensembl Plants 39)

Identifier: 19.2.1.2.3
Parent bin: Protein degradation > 26S proteasome > 20S core protease > beta-type subunits

Genes assigned to this bin (1):
- CHC_T00009544001 (20S core proteasome subunit beta)
